# Basal transcription factors - Mytilus californianus (California mussel)
KEGG pathway mcaf03022
Organism: Mytilus californianus (California mussel) (Eukaryotes > Animals > other Protostomes > Mollusks)
The steps and any description are KEGG's general ones. This genome's genes are matched to them by orthology.
Class: Genetic Information Processing > Transcription

Genes:
* 127698410: transcription initiation factor IIA subunit 1-like [K03122]
* 127729398: transcription initiation factor IIB-like [K03124]
* 127698579: uncharacterized protein LOC127698579 [K03120]
* 127734704: TATA box-binding protein-like 1 [K03120]
* 127714954: transcription initiation factor TFIID subunit 1-like [K03125; EC 2.3.1.48, 2.7.11.1]
* 127727159: transcription initiation factor TFIID subunit 2-like [K03128]
* 127715421: transcription initiation factor TFIID subunit 7-like [K03132]
* 127704855: transcription initiation factor TFIID subunit 8-like [K14649]
* 127704870: TAF5-like RNA polymerase II p300/CBP-associated factor-associated factor 65 kDa subunit 5L [K03130]
* 127717674: transcription initiation factor TFIID subunit 5-like isoform X1 [K03130]
* 127730977: transcription initiation factor TFIID subunit 12-like [K03126]
* 127707584: transcription initiation factor TFIID subunit 6-like [K03131]
* 127737405: transcription initiation factor TFIID subunit 9-like [K14535]
* 127704302: transcription initiation factor TFIID subunit 11-like [K03135]
* 127725618: transcription initiation factor TFIID subunit 13-like [K03127]
* 127724487: general transcription factor IIE subunit 1-like [K03136]
* 127698986: transcription initiation factor IIE subunit beta-like [K03137]
* 127706260: general transcription factor IIF subunit 1-like [K03138]
* 127737949: general transcription factor IIF subunit 2-like [K03139; EC 5.6.2.-]
* 127705686: general transcription factor IIH subunit 1-like [K03141]
* 127719872: general transcription factor IIH subunit 2-like [K03142]
* 127710716: general transcription factor IIH subunit 3-like isoform X1 [K03143]
* 127728653: general transcription factor IIH subunit 4-like isoform X1 [K03144]
* 127730907: general transcription and DNA repair factor IIH helicase subunit XPB-like [K10843; EC 5.6.2.4]
* 127699110: general transcription and DNA repair factor IIH helicase subunit XPD-like isoform X1 [K10844; EC 5.6.2.3]
* 127731237: cyclin-dependent kinase 7-like [K02202; EC 2.7.11.22, 2.7.11.23]
* 127732644: CDK-activating kinase assembly factor MAT1-like [K10842]
* 127729823: cyclin-H-like [K06634]
